Mureine biosynthesis in Porphyrobacter LM 6

Genome GCF_001720465.1 (Alphaproteobacteria); 11 of 11 orthologous groups present.

- MurA, UDP-N-acetylglucosamine enolpyruvyl transferase (COG0766; EC 2.5.1.7): BG023_RS01940 (WP_069308957.1, 426 aa)
- MurB, UDP-N-acetylmuramate dehydrogenase (COG0812; 1.3.1.98): BG023_RS06360 (WP_233993091.1, 321 aa)
- MurC, UDP-N-acetylmuramate-alanine ligase (COG0773; EC 6.3.2.8): BG023_RS06355 (WP_069309711.1, 477 aa), BG023_RS10570 (WP_069310423.1, 475 aa)
- MurD, UDP-N-acetylmuramoylalanine-D-glutamate ligase (COG0771; EC 6.3.2.9): BG023_RS06340 (WP_069309708.1, 457 aa)
- MurE, UDP-N-acetylmuramyl tripeptide synthase (COG0769; EC 6.3.2.13): BG023_RS06325 (WP_069309706.1, 492 aa)
- MurF, UDP-N-acetylmuramyl pentapeptide synthase (COG0770; EC 6.3.2.10): BG023_RS06330 (WP_233993090.1, 488 aa)
- Rfe, UDP-N-acetylmuramyl pentapeptide phosphotransferase/UDP-N-acetylglucosamine-1-phosphate transferase (COG0472; EC 2.7.8.13): BG023_RS06335 (WP_069309707.1, 356 aa)
- MurG, UDP-N-acetylglucosamine:LPS N-acetylglucosamine transferase (COG0707; EC 2.4.1.227): BG023_RS06350 (WP_069309710.1, 411 aa)
- MurI, Glutamate racemase (COG0796; EC 5.1.1.3): BG023_RS08255 (WP_069310024.1, 264 aa)
- DdlA, D-alanine-D-alanine ligase (COG1181; EC 6.3.2.4): BG023_RS06365 (WP_150122808.1, 331 aa)
- Alr, Alanine racemase (COG0787; EC 5.1.1.1): BG023_RS09560 (WP_069310242.1, 346 aa)
